2-deoxy-D-ribose 1-phosphate degradation in Scopulibacillus darangshiensis

Class: Carbohydrate degradation. Proteins placed by automatic annotation (unreviewed entries).

Sub-pathway: D-glyceraldehyde 3-phosphate and acetaldehyde from 2-deoxy-alpha-D-ribose 1-phosphate
Step 2 of 2: deoxyribose-phosphate aldolase (EC 4.1.2.4). Genes: deoC (EV207_103216, A0A4R2PB40)
  2-deoxy-D-ribose 5-phosphate = D-glyceraldehyde 3-phosphate + acetaldehyde [RHEA:12821]
